# Phenylalanine, tyrosine and tryptophan biosynthesis - Paraglaciecola psychrophila
KEGG pathway gps00400
Organism: Paraglaciecola psychrophila (Prokaryotes > Bacteria > other Gammaproteobacteria > Paraglaciecola)
Projected from a reference pathway through KEGG orthologs, so not all of it need apply to this organism.
Class: Metabolism > Amino acid metabolism

Shikimate pathway, phosphoenolpyruvate + erythrose-4P => chorismate (module M00022, complete in this genome)
1) Phosphoenolpyruvate + D-Erythrose 4-phosphate => 2-Dehydro-3-deoxy-D-arabino-heptonate 7-phosphate. Phosphoenolpyruvate + D-Erythrose 4-phosphate + H2O <=> 2-Dehydro-3-deoxy-D-arabino-heptonate 7-phosphate + Orthophosphate (R01826, EC 2.5.1.54). Catalysed by 3-deoxy-7-phosphoheptulonate synthase: C427_2211, C427_3227.
2) 2-Dehydro-3-deoxy-D-arabino-heptonate 7-phosphate => 3-Dehydroquinate. 2-Dehydro-3-deoxy-D-arabino-heptonate 7-phosphate <=> 3-Dehydroquinate + Orthophosphate (R03083, EC 4.2.3.4). Catalysed by 3-dehydroquinate synthase: C427_5041.
3) 3-Dehydroquinate <=> 3-Dehydroshikimate. 3-Dehydroquinate <=> 3-Dehydroshikimate + H2O (R03084, EC 4.2.1.10). Catalysed by 3-dehydroquinate dehydratase II: C427_0151.
4) 3-Dehydroshikimate <=> Shikimate. Shikimate + NADP+ <=> 3-Dehydroshikimate + NADPH + H+ (R02413, EC 1.1.1.25). Catalysed by shikimate dehydrogenase: aroE (C427_0027).
5) Shikimate => Shikimate 3-phosphate. ATP + Shikimate <=> ADP + Shikimate 3-phosphate (R02412, EC 2.7.1.71). Catalysed by shikimate kinase: C427_5040.
6) Shikimate 3-phosphate <=> 5-O-(1-Carboxyvinyl)-3-phosphoshikimate. Phosphoenolpyruvate + Shikimate 3-phosphate <=> Orthophosphate + 5-O-(1-Carboxyvinyl)-3-phosphoshikimate (R03460, EC 2.5.1.19). Catalysed by 3-phosphoshikimate 1-carboxyvinyltransferase: C427_2531.
7) 5-O-(1-Carboxyvinyl)-3-phosphoshikimate => Chorismate. 5-O-(1-Carboxyvinyl)-3-phosphoshikimate <=> Chorismate + Orthophosphate (R01714, EC 4.2.3.5). Catalysed by chorismate synthase: C427_3545.

Tryptophan biosynthesis, chorismate => tryptophan (module M00023, complete in this genome)
1) Chorismate => Anthranilate. Chorismate + Ammonia <=> Anthranilate + Pyruvate + H2O (R00985, EC 4.1.3.27). Catalysed by anthranilate synthase component I: C427_3985; anthranilate synthase component II: C427_3986. Alternatively: Chorismate + L-Glutamine <=> Anthranilate + Pyruvate + L-Glutamate (R00986, EC 4.1.3.27). Catalysed by anthranilate synthase component I: C427_3985; anthranilate synthase component II: C427_3986.
2) Anthranilate <=> N-(5-Phospho-D-ribosyl)anthranilate. N-(5-Phospho-D-ribosyl)anthranilate + Diphosphate <=> Anthranilate + 5-Phospho-alpha-D-ribose 1-diphosphate (R01073, EC 2.4.2.18). Catalysed by anthranilate phosphoribosyltransferase: trpD (C427_3987).
3) N-(5-Phospho-D-ribosyl)anthranilate <=> 1-(2-Carboxyphenylamino)-1-deoxy-D-ribulose 5-phosphate (R03509, EC 5.3.1.24). Catalysed by indole-3-glycerol phosphate synthase / phosphoribosylanthranilate isomerase: C427_3988.
4) 1-(2-Carboxyphenylamino)-1-deoxy-D-ribulose 5-phosphate <=> Indoleglycerol phosphate. 1-(2-Carboxyphenylamino)-1-deoxy-D-ribulose 5-phosphate <=> Indoleglycerol phosphate + CO2 + H2O (R03508, EC 4.1.1.48). Catalysed by indole-3-glycerol phosphate synthase / phosphoribosylanthranilate isomerase: C427_3988.
5) Indoleglycerol phosphate <=> L-Tryptophan. L-Serine + Indoleglycerol phosphate <=> L-Tryptophan + D-Glyceraldehyde 3-phosphate + H2O (R02722, EC 4.2.1.20). Catalysed by tryptophan synthase alpha chain: C427_3990; tryptophan synthase beta chain: C427_3989.

Phenylalanine biosynthesis, chorismate => phenylpyruvate => phenylalanine (module M00024, partly present)
1) Chorismate <=> Prephenate (R01715, EC 5.4.99.5). Catalysed by chorismate mutase / prephenate dehydratase: C427_3352; chorismate mutase / prephenate dehydrogenase: C427_2212.
2) Prephenate => Phenylpyruvate. Prephenate <=> Phenylpyruvate + H2O + CO2 (R01373, EC 4.2.1.51). Catalysed by chorismate mutase / prephenate dehydratase: C427_3352.
3) Phenylpyruvate <=> L-Phenylalanine. L-Phenylalanine + 2-Oxoglutarate <=> Phenylpyruvate + L-Glutamate (R00694, EC 2.6.1.1, 2.6.1.9). Catalysed by aspartate aminotransferase: C427_2452; histidinol-phosphate aminotransferase: C427_1196, C427_3913.

Tyrosine biosynthesis, chorismate => HPP => tyrosine (module M00025, partly present)
1) Chorismate <=> Prephenate. Reaction R01715 (C427_3352, C427_2212), as in step 1 of module M00024.
2) Prephenate <=> 3-(4-Hydroxyphenyl)pyruvate. Prephenate + NAD+ <=> 3-(4-Hydroxyphenyl)pyruvate + CO2 + NADH + H+ (R01728, EC 1.3.1.12). Catalysed by chorismate mutase / prephenate dehydrogenase: C427_2212.
3) 3-(4-Hydroxyphenyl)pyruvate <=> L-Tyrosine. L-Tyrosine + 2-Oxoglutarate <=> 3-(4-Hydroxyphenyl)pyruvate + L-Glutamate (R00734, EC 2.6.1.1, 2.6.1.9). Catalysed by aspartate aminotransferase: C427_2452; histidinol-phosphate aminotransferase: C427_1196, C427_3913.

Further reactions
- L-Arogenate => L-Phenylalanine. L-Arogenate <=> L-Phenylalanine + H2O + CO2 (R00691, EC 4.2.1.51). Catalysed by chorismate mutase / prephenate dehydratase: C427_3352.
- Indoleglycerol phosphate <=> Indole. Indoleglycerol phosphate <=> Indole + D-Glyceraldehyde 3-phosphate (R02340, EC 4.2.1.20). Catalysed by tryptophan synthase alpha chain: C427_3990; tryptophan synthase beta chain: C427_3989.
- Indole => L-Tryptophan. L-Serine + Indole <=> L-Tryptophan + H2O (R00674, EC 4.2.1.20). Catalysed by tryptophan synthase alpha chain: C427_3990; tryptophan synthase beta chain: C427_3989.
- L-Phenylalanine => L-Tyrosine. Tetrahydrobiopterin + L-Phenylalanine + Oxygen <=> Dihydrobiopterin + L-Tyrosine + H2O (R01795, EC 1.14.16.1). Catalysed by phenylalanine-4-hydroxylase: phhA (C427_3616).

Modules complete in this genome
- Shikimate pathway, phosphoenolpyruvate + erythrose-4P => chorismate (M00022)
- Tryptophan biosynthesis, chorismate => tryptophan (M00023)
